DNA replication - Candidatus Nitrotoga sp. AM1P
KEGG pathway nim03030
Organism: Candidatus Nitrotoga sp. AM1P (Prokaryotes > Bacteria > Betaproteobacteria > Nitrotoga)
Projected from a reference pathway through KEGG orthologs, so not all of it need apply to this organism.
Class: Genetic Information Processing > Replication and repair

A complex network of interacting proteins and enzymes is required for DNA replication. Generally, DNA replication follows a multistep enzymatic pathway. At the DNA replication fork, a DNA helicase (DnaB or MCM complex) precedes the DNA synthetic machinery and unwinds the duplex parental DNA in cooperation with the SSB or RPA. On the leading strand, replication occurs continuously in a 5 to 3 direction, whereas on the lagging strand, DNA replication occurs discontinuously by synthesis and joining of short Okazaki fragments. In prokaryotes, the leading strand replication apparatus consists of a DNA polymerase (pol III core), a sliding clamp (beta), and a clamp loader (gamma delta complex). The DNA primase (DnaG) is needed to form RNA primers. Normally, during replication of the lagging-strand DNA template, an RNA primer is removed either by an RNase H or by the 5 to 3 exonuclease activity of DNA pol I, and the DNA ligase joins the Okazaki fragments. In eukaryotes, three DNA polymerases (alpha, delta, and epsilon) have been identified. DNA primase forms a permanent complex with DNA polymerase alpha. PCNA and RFC function as a clamp and a clamp loader. FEN 1 and RNase H1 remove the RNA from the Okazaki fragments and DNA ligase I joins the DNA.

## Genes
* dnaQ (W01_25490): DNA polymerase III subunit epsilon [K02342; EC 2.7.7.7]
* dnaE (W01_22830): DNA-directed DNA polymerase [K02337; EC 2.7.7.7]
* W01_05570: hypothetical protein [K02343; EC 2.7.7.7]
* holB (W01_00740): DNA polymerase III subunit delta' [K02341; EC 2.7.7.7]
* holA (W01_12450): DNA polymerase III subunit delta [K02340; EC 2.7.7.7]
* W01_00030: DNA polymerase III subunit chi [K02339; EC 2.7.7.7]
* dnaN (W01_18630): DNA polymerase III subunit beta [K02338; EC 2.7.7.7]
* dnaB (W01_04760): replicative DNA helicase [K02314; EC 5.6.2.3]
* dnaG (W01_14150): DNA primase [K02316; EC 2.7.7.101]
* ssb (W01_21280): single-stranded DNA-binding protein [K03111]
* rnhA (W01_25480): ribonuclease H [K03469; EC 3.1.26.4]
* rnhB (W01_06610): ribonuclease HII [K03470; EC 3.1.26.4]
* polA (W01_17140): DNA polymerase I [K02335; EC 2.7.7.7]
* ligA (W01_05980): DNA ligase [K01972; EC 6.5.1.2]
